Organism: Brassica rapa
Source: MapMan bin assignment (PLAZA 5.0)

Component PIG-M (1):
BraA02t05641Z

Stabilizing component PIG-X (1):
BraA06t27429Z

MapMan bin: Protein modification > lipidation > glycophosphatidylinositol (GPI) anchor addition > GPI pre-assembly > mannosyltransferase-I complex
Identifier: 18.3.4.1.3
Parent bin: Protein modification > lipidation > glycophosphatidylinositol (GPI) anchor addition > GPI pre-assembly
Child terms with annotated genes: Protein modification > lipidation > glycophosphatidylinositol (GPI) anchor addition > GPI pre-assembly > mannosyltransferase-I complex > alpha-1,4-mannosyltransferase component PIG-M (1); Protein modification > lipidation > glycophosphatidylinositol (GPI) anchor addition > GPI pre-assembly > mannosyltransferase-I complex > stabilizing component PIG-X (1)
